Asparagine biosynthesis in Flavonifractor plautii YL31

Genome GCF_001688625.2 (Clostridia); 2 of 2 orthologous groups present.

- AsnA, Asparagine synthetase A (COG2502; EC 6.3.1.1): A4U99_RS02890 (WP_065533988.1, 337 aa)
- AsnB, Asparagine synthetase B (glutamine-hydrolyzing) (COG0367; EC 6.3.5.4): A4U99_RS11215 (WP_009259626.1, 527 aa)
